Carnitine biosynthesis in Panaeolus cyanescens

Class: Amine and polyamine biosynthesis. Proteins placed by automatic annotation (unreviewed entries).

Member: trimethyllysine dioxygenase (EC 1.14.11.8). Genes: CVT24_009331 (A0A409Y899)
  N(6),N(6),N(6)-trimethyl-L-lysine + 2-oxoglutarate + O2 = (3S)-3-hydroxy-N(6),N(6),N(6)-trimethyl-L-lysine + succinate + CO2 [RHEA:14181]
